A KEGG organism pathway
Organism: Rhizobium sp. Kim5 (Prokaryotes > Bacteria > Alphaproteobacteria > Rhizobium)
Projected from a reference pathway through KEGG orthologs, so not all of it need apply to this organism.

Reaction sequence 1
1. D-Glucuronate <=> D-Fructuronate (R01482, EC 5.3.1.12). Catalysed by glucuronate isomerase: uxaC (Kim5_CH00103).
2. D-Fructuronate <=> D-Mannonate. D-Mannonate + NAD+ <=> D-Fructuronate + NADH + H+ (R02454, EC 1.1.1.57). Catalysed by fructuronate reductase: Kim5_CH00102.
3. D-Mannonate <=> 2-Dehydro-3-deoxy-D-gluconate. D-Mannonate <=> 2-Dehydro-3-deoxy-D-gluconate + H2O (R05606, EC 4.2.1.8). Catalysed by mannonate dehydratase: Kim5_CH02170, uxuA (Kim5_PD00294).
4. 2-Dehydro-3-deoxy-D-gluconate <=> 2-Dehydro-3-deoxy-6-phospho-D-gluconate. ATP + 2-Dehydro-3-deoxy-D-gluconate <=> ADP + 2-Dehydro-3-deoxy-6-phospho-D-gluconate (R01541, EC 2.7.1.45). Catalysed by 2-dehydro-3-deoxygluconokinase: kdgK (Kim5_CH03370).
5. 2-Dehydro-3-deoxy-6-phospho-D-gluconate <=> Pyruvate + D-Glyceraldehyde 3-phosphate. 2-Dehydro-3-deoxy-6-phospho-D-gluconate <=> D-Glyceraldehyde 3-phosphate + Pyruvate (R05605, EC 4.1.2.14). Catalysed by 2-dehydro-3-deoxyphosphogluconate aldolase / (4S)-4-hydroxy-2-oxoglutarate aldolase: eda (Kim5_CH03996).

Further reactions
  UDP-glucose <=> UDP-glucuronate. UDP-glucose + H2O + 2 NAD+ <=> UDP-glucuronate + 2 NADH + 2 H+ (R00286, EC 1.1.1.22). Catalysed by UDPglucose 6-dehydrogenase: rkpK (Kim5_CH03510).
  Xylitol <=> D-Xylulose. Xylitol + NAD+ <=> D-Xylulose + NADH + H+ (R01896, EC 1.1.1.14, 1.1.1.9). Catalysed by L-iditol 2-dehydrogenase: Kim5_PA00501; D-xylulose reductase: Kim5_PB00249, Kim5_PB00159.
  D-Xylulose <=> D-Xylulose 5-phosphate. ATP + D-Xylulose <=> ADP + D-Xylulose 5-phosphate (R01639, EC 2.7.1.17). Catalysed by xylulokinase: xylB (Kim5_CH04011).
  D-Glucose 1-phosphate => UDP-glucose. UTP + D-Glucose 1-phosphate <=> Diphosphate + UDP-glucose (R00289, EC 2.7.7.9). Catalysed by UTP--glucose-1-phosphate uridylyltransferase: exoN (Kim5_CH03903).
  D-Galacturonate <=> D-Tagaturonate (R01983, EC 5.3.1.12). Catalysed by glucuronate isomerase: uxaC.
  3-Dehydro-L-gulonate => 3-Dehydro-L-gulonate 6-phosphate. 3-Dehydro-L-gulonate + ATP <=> 3-Dehydro-L-gulonate 6-phosphate + ADP (R07127, EC 2.7.1.53). Catalysed by L-xylulokinase: Kim5_PD00382.
  L-Xylulose <=> L-Xylulose 5-phosphate. ATP + L-Xylulose <=> ADP + L-Xylulose 5-phosphate (R01901, EC 2.7.1.53). Catalysed by L-xylulokinase: Kim5_PD00382.
  L-Xylulose <=> L-Lyxose (R01906, EC 5.3.1.-). Catalysed by L-rhamnose isomerase / sugar isomerase: Kim5_PB00278.
  D-Xylonate <=> 2-Dehydro-3-deoxy-D-xylonate. D-Xylonate <=> 2-Dehydro-3-deoxy-D-xylonate + H2O (R02429, EC 4.2.1.82). Catalysed by xylonate dehydratase: ilvD-3 (Kim5_CH03622).
  2,5-Dioxopentanoate => 2-Oxoglutarate. 2,5-Dioxopentanoate + NAD+ + H2O <=> 2-Oxoglutarate + NADH + H+ (R11768, EC 1.2.1.-). Catalysed by alpha-ketoglutaric semialdehyde dehydrogenase: Kim5_CH03431.
  D-Xylose <=> D-Xylulose (R01432, EC 5.3.1.5). Catalysed by xylose isomerase: Kim5_CH02147, xylA (Kim5_CH04010).
  5-Dehydro-4-deoxy-D-glucuronate <=> (4S)-4,6-Dihydroxy-2,5-dioxohexanoate (R04383, EC 5.3.1.17). Catalysed by 4-deoxy-L-threo-5-hexosulose-uronate ketol-isomerase: kduI (Kim5_PB00391).
  4-Deoxy-L-threo-hex-4-enopyranuronate <=> 5-Dehydro-4-deoxy-D-glucuronate (R13196, EC 4.2.99.25). Catalysed by unsaturated pyranuronate lyase: Kim5_PB00254.
  2-Dehydro-3-deoxy-D-gluconate <=> (4S)-4,6-Dihydroxy-2,5-dioxohexanoate. 2-Dehydro-3-deoxy-D-gluconate + NAD+ <=> (4S)-4,6-Dihydroxy-2,5-dioxohexanoate + NADH + H+ (R01542, EC 1.1.1.127). Catalysed by 2-dehydro-3-deoxy-D-gluconate 5-dehydrogenase: kduD (Kim5_PB00390).
  D-Ribulose 5-phosphate <=> D-Xylulose 5-phosphate (R01529, EC 5.1.3.1). Catalysed by ribulose-phosphate 3-epimerase: rpe (Kim5_CH02405).
  D-Ribulose <=> D-Ribulose 5-phosphate. ATP + D-Ribulose <=> ADP + D-Ribulose 5-phosphate (R01526, EC 2.7.1.47). Catalysed by D-ribulokinase: Kim5_CH02959, Kim5_CH04040.
  L-Arabinose <=> L-Ribulose (R01761, EC 5.3.1.4). Catalysed by L-arabinose isomerase: Kim5_PD00101.
  Ribitol <=> D-Ribulose. Ribitol + NAD+ <=> D-Ribulose + NADH + H+ (R01895, EC 1.1.1.56). Catalysed by ribitol 2-dehydrogenase: rbtD-1 (Kim5_PB00156), rbtD-2 (Kim5_PC00006), rbtD-3 (Kim5_PD00642).

Compounds on the reference map, across all species
Pyruvate; 2-Oxoglutarate; UDP-glucose; D-Glucose 1-phosphate; Glycerone phosphate; Glycerol; UDP-glucuronate; D-Xylose; D-Glucuronate; D-Ribulose 5-phosphate; 2-Dehydro-3-deoxy-D-gluconate; D-Arabinose; D-Xylulose 5-phosphate; L-Arabinose; Glycolaldehyde; D-Ribulose; D-Xylulose; L-Xylulose; D-Galacturonate; Xylitol; 2,5-Dioxopentanoate; Pectate; Ribitol; D-Lyxose; D-Xylonate; L-Ribulose; D-Mannonate; L-Arabitol; D-Tagaturonate; 3-Dehydro-L-gulonate; Pectin; CDP-ribitol; L-Gulonate; D-Altronate; D-Fructuronate; D-Ribitol 5-phosphate; L-Ribulose 5-phosphate; L-Lyxose; D-Arabitol; D-Xylonolactone; Digalacturonate; L-Glyceraldehyde; D-Xylono-1,4-lactone; beta-D-Glucuronoside; L-Xylulose 5-phosphate; 2-Dehydro-3-deoxy-D-xylonate; 5-Dehydro-4-deoxy-D-glucuronate; (4S)-4,6-Dihydroxy-2,5-dioxohexanoate; (4R,5S)-4,5,6-Trihydroxy-2,3-dioxohexanoate; D-Glucuronate 1-phosphate; L-Xylonate; L-Lyxonate; 4-(4-Deoxy-alpha-D-gluc-4-enuronosyl)-D-galacturonate; L-Xylulose 1-phosphate; 3-Dehydro-L-gulonate 6-phosphate; L-Galactonate; 2-Dehydro-3-deoxy-L-galactonate; D-Ribulose 1-phosphate; 4-Deoxy-L-threo-hex-4-enopyranuronate

The pathway described above: Pentose and glucuronate interconversions - Rhizobium sp. Kim5
KEGG pathway rhk00040
Class: Metabolism > Carbohydrate metabolism

Modules complete in this genome
  Glucuronate degradation, glucuronate => pyruvate + glyceraldehyde-3P (M00061)

Related pathways
  Glycolysis / Gluconeogenesis; Citrate cycle (TCA cycle); Pentose phosphate pathway; Galactose metabolism; Ascorbate and aldarate metabolism; Starch and sucrose metabolism; Amino sugar and nucleotide sugar metabolism; Glycerolipid metabolism; Inositol phosphate metabolism; Riboflavin metabolism
